# Neisseria meningitidis 95-134

Carbohydrate-active enzymes of this genome, by CAZy family (locus or protein name [GenBank protein]).
Taxonomy ID: 487
Lineage: cellular organisms; Bacteria; Pseudomonadati; Pseudomonadota; Betaproteobacteria; Neisseriales; Neisseriaceae; Neisseria
Glycoside Hydrolases (GH) in 9 proteins; GlycosylTransferases (GT) in 23 proteins; Carbohydrate Esterases (CE) in 1 proteins; Carbohydrate-Binding Modules (CBM) in 3 proteins

GH3
  CCD80_00935 [QEN82723.1]
GH23
  CCD80_12225 [QEN84508.1]
  CCD80_06190 [QEN83564.1]
GH23+CBM50+CBM50
  CCD80_05220 [QEN83415.1]
GH65
  CCD80_08485 [QEN83912.1]
GH102
  CCD80_10665 [QEN84700.1]
GH103
  CCD80_05115 (MltB) [QEN83395.1]
GH108
  CCD80_03815 [QEN83180.1]
GHnc
  CCD80_09280 [QEN84041.1]
GT2
  CCD80_04840 [QEN83347.1]
  CCD80_12340 [QEN84528.1]
  CCD80_07595 [QEN83771.1]
GT4
  CCD80_07600 [QEN83772.1]
  CCD80_00585 (fragment) [QEN82664.1]
  CCD80_09545 [QEN84089.1]
  CCD80_11640 [QEN84713.1]
  CCD80_00590 (fragment) [QEN82665.1]
GT4+GT97
  CCD80_10405 [QEN84232.1]
GT9
  CCD80_10840 (WaaC) [QEN84299.1]
  CCD80_06595 (WaaF) [QEN83627.1]
GT19
  CCD80_09685 [QEN84108.1]
GT25
  CCD80_12345 [QEN84529.1]
  CCD80_12355 [QEN84531.1]
GT28
  CCD80_08285 (MurG) [QEN83884.1]
GT30
  CCD80_10730 [QEN84280.1]
GT51
  CCD80_00665 [QEN82678.1]
  CCD80_08685 (MtgA) [QEN83949.1]
GT52
  CCD80_03185 [QEN83086.1]
GT104
  CCD80_03305 [QEN84597.1]
GT107+GT107
  CCD80_10360 [QEN84224.1]
GT119
  CCD80_08290 [QEN84677.1]
CE11
  CCD80_10715 [QEN84278.1]
CBM50
  CCD80_10185 [QEN84199.1]
CBM50+CBM50
  CCD80_06335 [QEN83585.1]